# RNA biosynthesis > organelle machinery > RNA polymerase activities > plastid-encoded RNA polymerase (PEP) complex > core components > core component RpoC2

Organism: Spirodela polyrhiza
Source: MapMan bin assignment (MapMan store resource 545)

Genes assigned to this bin (2):
- spipo0g0144700
- yp_004769620.1

Identifier: 15.6.1.2.1.4
Parent bin: RNA biosynthesis > organelle machinery > RNA polymerase activities > plastid-encoded RNA polymerase (PEP) complex > core components
